# Cellular respiration > glycolysis > cytosolic glycolysis > phosphoglycerate kinase

Organism: Lonicera japonica
Source: MapMan bin assignment (PLAZA 5.0)

Genes assigned to this bin (1):
- Lj2A14T45

Identifier: 2.1.1.5
Parent bin: Cellular respiration > glycolysis > cytosolic glycolysis
